Coenzyme A biosynthesis in Desulfobulbus oligotrophicus

Class: Cofactor biosynthesis. Proteins placed by automatic annotation (unreviewed entries).

Sub-pathway: CoA from (R)-pantothenate
Step 1 of 5: pantothenate kinase (EC 2.7.1.33). Genes: coaX (HP555_08775, A0A7T5VDM0)
  (R)-pantothenate + ATP = (R)-4'-phosphopantothenate + ADP + H(+) [RHEA:16373]
Step 3 of 5: phosphopantothenoylcysteine decarboxylase (EC 4.1.1.36); phosphopantothenate--cysteine ligase (CTP) (EC 6.3.2.5). Genes: coaBC (HP555_11880, A0A7T6ARG8)
  N-[(R)-4-phosphopantothenoyl]-L-cysteine + H(+) = (R)-4'-phosphopantetheine + CO2 [RHEA:16793]
  (R)-4'-phosphopantothenate + L-cysteine + CTP = N-[(R)-4-phosphopantothenoyl]-L-cysteine + CMP + diphosphate + H(+) [RHEA:19397]
Step 4 of 5: pantetheine-phosphate adenylyltransferase (EC 2.7.7.3). Genes: coaD (HP555_08750, A0A7T5VDV1), coaD (HP555_00435, A0A7T6AP84)
  (R)-4'-phosphopantetheine + ATP + H(+) = 3'-dephospho-CoA + diphosphate [RHEA:19801]
Step 5 of 5: dephospho-CoA kinase (EC 2.7.1.24). Genes: coaE (HP555_00105, A0A7T6APB5)
  3'-dephospho-CoA + ATP = ADP + CoA + H(+) [RHEA:18245]
